Regulon: MDP0000310904 targets (part 2 of 2)
Species: Malus domestica
Database: PlantRegMap
Method: promoter scan with the factor's binding motif, no further support

Genes with the motif in their promoter, continued:
MDP0000304491, MDP0000377105, MDP0000315197, MDP0000238100, MDP0000143570, MDP0000506248, MDP0000273631, MDP0000323330, MDP0000328195, MDP0000233751, MDP0000293856, MDP0000248635, MDP0000234501, MDP0000194538, MDP0000308194, MDP0000158090, MDP0000297803, MDP0000168652, MDP0000342635, MDP0000166913, MDP0000549292, MDP0000643957, MDP0000155718, MDP0000261040, MDP0000208843,
MDP0000138233, MDP0000320356, MDP0000175487, MDP0000049514, MDP0000152422, MDP0000120934, MDP0000660290, MDP0000024484, MDP0000192797, MDP0000135235, MDP0000123251, MDP0000247649, MDP0000310109, MDP0000153381, MDP0000258603, MDP0000142895, MDP0000525980, MDP0000296364, MDP0000658449, MDP0000453139, MDP0000230308, MDP0000138792, MDP0000337690, MDP0000139910, MDP0000134280,
MDP0000280551, MDP0000856242, MDP0000267550, MDP0000291509, MDP0000563698, MDP0000846070, MDP0000254861, MDP0000230602, MDP0000138737, MDP0000752882, MDP0000755036, MDP0000237033, MDP0000718790, MDP0000290884, MDP0000236361, MDP0000843744, MDP0000276427, MDP0000258167, MDP0000451740, MDP0000264843, MDP0000395867, MDP0000134521, MDP0000303579, MDP0000281828, MDP0000620822,
MDP0000333421, MDP0000119676, MDP0000190055, MDP0000205544, MDP0000308711, MDP0000283542, MDP0000154475, MDP0000299795, MDP0000556306, MDP0000196491, MDP0000206290, MDP0000390650, MDP0000543445, MDP0000234244, MDP0000207588, MDP0000291399, MDP0000824961, MDP0000293898, MDP0000300658, MDP0000911918, MDP0000224531, MDP0000253547, MDP0000272778, MDP0000870778, MDP0000294856,
MDP0000187830, MDP0000194844, MDP0000331172, MDP0000597821, MDP0000917312, MDP0000323356, MDP0000379391, MDP0000124674, MDP0000272050, MDP0000177991, MDP0000193927, MDP0000293008, MDP0000163157, MDP0000945293, MDP0000138890, MDP0000797451, MDP0000286554, MDP0000237978, MDP0000320475, MDP0000501204, MDP0000233682, MDP0000131330, MDP0000198012, MDP0000197462, MDP0000509428,
MDP0000169843, MDP0000242685, MDP0000851479, MDP0000211972, MDP0000770666, MDP0000215866, MDP0000161842, MDP0000585014, MDP0000164478, MDP0000813278, MDP0000486790, MDP0000328589, MDP0000536759, MDP0000200820, MDP0000947641, MDP0000181718, MDP0000186627, MDP0000160664, MDP0000185846, MDP0000438931, MDP0000812209, MDP0000305676, MDP0000341568, MDP0000717000, MDP0000767961,
MDP0000852699, MDP0000221602, MDP0000232281, MDP0000920434, MDP0000195508, MDP0000161533, MDP0000138367, MDP0000853654, MDP0000740144, MDP0000542633, MDP0000285617, MDP0000289855, MDP0000679280, MDP0000711978, MDP0000278963, MDP0000286665, MDP0000859609, MDP0000248098, MDP0000395261, MDP0000169463, MDP0000132922, MDP0000487738, MDP0000211600, MDP0000264329, MDP0000265733,
MDP0000928679, MDP0000862091, MDP0000242848, MDP0000221160, MDP0000221376, MDP0000223341, MDP0000313744, MDP0000786165, MDP0000329192, MDP0000119485, MDP0000199002, MDP0000160957, MDP0000150999, MDP0000141814, MDP0000193819, MDP0000159365, MDP0000122084, MDP0000252372, MDP0000415733, MDP0000258737, MDP0000784121, MDP0000216886, MDP0000174282, MDP0000240930, MDP0000255696,
MDP0000270524, MDP0000069846, MDP0000251173, MDP0000243113, MDP0000310475, MDP0000177568, MDP0000737308, MDP0000754445, MDP0000165298, MDP0000244612, MDP0000549101, MDP0000126389, MDP0000946378, MDP0000121507, MDP0000240984, MDP0000295171, MDP0000516623, MDP0000270446, MDP0000478139, MDP0000898292, MDP0000197242, MDP0000250936, MDP0000571121, MDP0000215846, MDP0000259866,
MDP0000199764, MDP0000252168, MDP0000478512, MDP0000279583, MDP0000194823, MDP0000256210, MDP0000523959, MDP0000225680, MDP0000263180, MDP0000025145, MDP0000356032, MDP0000836370, MDP0000301135, MDP0000263016, MDP0000281672, MDP0000313042, MDP0000148882, MDP0000191949, MDP0000315361, MDP0000277099, MDP0000259073, MDP0000164979, MDP0000949088, MDP0000947647, MDP0000150340,
MDP0000122193, MDP0000413382, MDP0000217005, MDP0000217485, MDP0000202726, MDP0000822226, MDP0000301610, MDP0000648250, MDP0000722716, MDP0000302151, MDP0000191488, MDP0000668135, MDP0000931034, MDP0000628580, MDP0000139585, MDP0000196436, MDP0000127659, MDP0000168054, MDP0000026514, MDP0000661908, MDP0000683492, MDP0000121603, MDP0000178668, MDP0000140313, MDP0000265007,
MDP0000152703, MDP0000246902, MDP0000843033, MDP0000192014, MDP0000243393, MDP0000303567, MDP0000486156, MDP0000163836, MDP0000322306, MDP0000256797, MDP0000260623, MDP0000467552, MDP0000186655, MDP0000553864, MDP0000408509, MDP0000279154, MDP0000249275, MDP0000316513, MDP0000243946, MDP0000656663, MDP0000263713, MDP0000216107, MDP0000915138, MDP0000309776, MDP0000854831,
MDP0000949486, MDP0000266669, MDP0000617956, MDP0000238099, MDP0000290378, MDP0000230174, MDP0000201016, MDP0000147137, MDP0000266515, MDP0000221637, MDP0000170457, MDP0000695365, MDP0000621193, MDP0000296357, MDP0000881951, MDP0000234822, MDP0000263022, MDP0000450042, MDP0000457057, MDP0000119811, MDP0000940496, MDP0000202153, MDP0000229876, MDP0000299465, MDP0000136104,
MDP0000206910, MDP0000312751, MDP0000272026, MDP0000176743, MDP0000193605, MDP0000163305, MDP0000137364, MDP0000222202, MDP0000212849, MDP0000243995, MDP0000312563, MDP0000127499, MDP0000341021, MDP0000369361, MDP0000380269, MDP0000118831, MDP0000161160, MDP0000271035, MDP0000230258, MDP0000742797, MDP0000210525, MDP0000278575, MDP0000174368, MDP0000273754, MDP0000319920,
MDP0000788631, MDP0000796469, MDP0000185254, MDP0000291910, MDP0000827637, MDP0000190369, MDP0000260056, MDP0000229027, MDP0000785513, MDP0000248545, MDP0000201216, MDP0000425375, MDP0000305441, MDP0000246894, MDP0000124536, MDP0000156354, MDP0000244239, MDP0000550069, MDP0000250568, MDP0000320489, MDP0000167354, MDP0000753637, MDP0000902285, MDP0000213574, MDP0000867608,
MDP0000213169, MDP0000947249, MDP0000306640, MDP0000197348, MDP0000284215, MDP0000321913, MDP0000283058, MDP0000281427, MDP0000375160, MDP0000280591, MDP0000923289, MDP0000198243, MDP0000174818, MDP0000354792, MDP0000319295, MDP0000290272, MDP0000130849, MDP0000170708, MDP0000169812, MDP0000231092, MDP0000147914, MDP0000690979, MDP0000596986, MDP0000173425, MDP0000321469,
MDP0000125731, MDP0000219632, MDP0000147398, MDP0000680417, MDP0000223038, MDP0000319669, MDP0000224875, MDP0000525527, MDP0000221211, MDP0000259187, MDP0000179121, MDP0000885435, MDP0000216667, MDP0000224489, MDP0000682858, MDP0000286189, MDP0000534564, MDP0000909037, MDP0000122039, MDP0000566450, MDP0000127994, MDP0000261893, MDP0000178921, MDP0000499658, MDP0000527667,
MDP0000247249, MDP0000233324, MDP0000123414, MDP0000190231, MDP0000250257, MDP0000930760, MDP0000949917, MDP0000159786, MDP0000520489, MDP0000158667, MDP0000311711, MDP0000753623, MDP0000736992, MDP0000462801, MDP0000215635, MDP0000270365, MDP0000183725, MDP0000282658, MDP0000207620, MDP0000284812, MDP0000211904, MDP0000139687, MDP0000303971, MDP0000277640, MDP0000622600,
MDP0000170865, MDP0000850984, MDP0000274864, MDP0000264119, MDP0000470263, MDP0000661831, MDP0000253406, MDP0000156298, MDP0000135936, MDP0000512885, MDP0000478245, MDP0000707092, MDP0000422409, MDP0000608278, MDP0000524677, MDP0000239939, MDP0000822541, MDP0000236656, MDP0000240673, MDP0000343239, MDP0000506825, MDP0000293049, MDP0000130821, MDP0000063945, MDP0000265571,
MDP0000862532, MDP0000309677, MDP0000941598, MDP0000463259, MDP0000170857, MDP0000267621, MDP0000887754, MDP0000887687, MDP0000285729, MDP0000144652, MDP0000307578, MDP0000780353, MDP0000243164, MDP0000279591, MDP0000269334, MDP0000218737, MDP0000124943, MDP0000166262, MDP0000843400, MDP0000163360, MDP0000250602, MDP0000392193, MDP0000571945, MDP0000687363, MDP0000870821,
MDP0000219014, MDP0000313133, MDP0000154708, MDP0000225393, MDP0000881736, MDP0000301987, MDP0000852747, MDP0000139731, MDP0000198495, MDP0000403195, MDP0000251253, MDP0000428602, MDP0000168773, MDP0000294329, MDP0000170841, MDP0000202258, MDP0000186552, MDP0000183326, MDP0000124211, MDP0000744814, MDP0000194507, MDP0000299981, MDP0000862557, MDP0000131366, MDP0000701977,
MDP0000282364, MDP0000188440, MDP0000301139, MDP0000188873, MDP0000685116, MDP0000291205, MDP0000434391, MDP0000679993, MDP0000312312, MDP0000573178, MDP0000224737, MDP0000228225, MDP0000201554, MDP0000367740, MDP0000184606, MDP0000146361, MDP0000131577, MDP0000217499, MDP0000188003, MDP0000408462, MDP0000690931, MDP0000160390, MDP0000469533, MDP0000851102, MDP0000183506,
MDP0000262555, MDP0000146310, MDP0000295261, MDP0000304469, MDP0000063793, MDP0000286321, MDP0000325082, MDP0000301813, MDP0000089537, MDP0000250871, MDP0000461431, MDP0000781028, MDP0000205497, MDP0000249424, MDP0000376952, MDP0000291733, MDP0000185766, MDP0000823925, MDP0000200685, MDP0000773502, MDP0000193649, MDP0000279619, MDP0000199451, MDP0000390328, MDP0000121783,
MDP0000829503, MDP0000364205, MDP0000231179, MDP0000120287, MDP0000222590, MDP0000265846, MDP0000196408, MDP0000679635, MDP0000258953, MDP0000271690, MDP0000951848, MDP0000269729, MDP0000233115, MDP0000295258, MDP0000615684, MDP0000253620, MDP0000215865, MDP0000567073, MDP0000464598, MDP0000229381, MDP0000904290, MDP0000288897, MDP0000313843, MDP0000744693, MDP0000242235,
MDP0000125401, MDP0000254356, MDP0000197983, MDP0000301516, MDP0000188711, MDP0000314074, MDP0000225483, MDP0000474481, MDP0000283735, MDP0000231826, MDP0000190810, MDP0000172436, MDP0000242528, MDP0000167389, MDP0000269950, MDP0000278716, MDP0000891103, MDP0000235752, MDP0000659790, MDP0000135662, MDP0000129357, MDP0000307103, MDP0000167309, MDP0000713403, MDP0000261017,
MDP0000704111, MDP0000674418, MDP0000173726, MDP0000181143, MDP0000269890, MDP0000252048, MDP0000128036, MDP0000417686, MDP0000287206, MDP0000238589, MDP0000362296, MDP0000123172, MDP0000308219, MDP0000140520, MDP0000240913, MDP0000284483, MDP0000758868, MDP0000881763, MDP0000191853, MDP0000275857, MDP0000471605, MDP0000209947, MDP0000221523, MDP0000251161, MDP0000230240,
MDP0000250722, MDP0000165594, MDP0000296344, MDP0000278555, MDP0000260541, MDP0000157712, MDP0000214773, MDP0000160288, MDP0000239152, MDP0000301999, MDP0000300363, MDP0000241823, MDP0000268525, MDP0000134248, MDP0000830555, MDP0000589518, MDP0000687362, MDP0000333494, MDP0000686503, MDP0000262736, MDP0000146990, MDP0000463307, MDP0000168801, MDP0000237304, MDP0000208874,
MDP0000178482, MDP0000950691, MDP0000320286, MDP0000294740, MDP0000643281, MDP0000359974, MDP0000164653, MDP0000928190, MDP0000184480, MDP0000206753, MDP0000433881, MDP0000242500, MDP0000306656, MDP0000034413, MDP0000127619, MDP0000844994, MDP0000436064, MDP0000182487, MDP0000785413, MDP0000256783, MDP0000223486, MDP0000129868, MDP0000180752, MDP0000126256, MDP0000762736,
MDP0000777702, MDP0000322466, MDP0000139526, MDP0000149162, MDP0000186762, MDP0000198205, MDP0000943296, MDP0000142188, MDP0000503044, MDP0000305209, MDP0000286578, MDP0000275804, MDP0000134947, MDP0000172495, MDP0000219444, MDP0000230799, MDP0000166584, MDP0000172879, MDP0000279566, MDP0000087056, MDP0000539579, MDP0000285587, MDP0000241432, MDP0000219695, MDP0000251125,
MDP0000163467, MDP0000257668, MDP0000161677, MDP0000725449, MDP0000439245, MDP0000256464, MDP0000223153, MDP0000495754, MDP0000175173, MDP0000903338, MDP0000241444, MDP0000261954, MDP0000266288, MDP0000277383, MDP0000348923, MDP0000309999, MDP0000403438, MDP0000126108, MDP0000224968, MDP0000138284, MDP0000262642, MDP0000384846, MDP0000534942, MDP0000228483, MDP0000312492,
MDP0000619897, MDP0000186381, MDP0000450601, MDP0000244851, MDP0000145032, MDP0000154928, MDP0000222098, MDP0000557377, MDP0000318252, MDP0000306669, MDP0000033287, MDP0000767733, MDP0000132758, MDP0000166937, MDP0000266172, MDP0000207423, MDP0000146811, MDP0000847956, MDP0000290380, MDP0000200985, MDP0000170335, MDP0000230855, MDP0000204819, MDP0000500336, MDP0000176476,
MDP0000245017, MDP0000201056, MDP0000021376, MDP0000430897, MDP0000205176, MDP0000151484, MDP0000653877, MDP0000188935, MDP0000732246, MDP0000193686, MDP0000325672, MDP0000223243, MDP0000040248, MDP0000503940, MDP0000529688, MDP0000218404, MDP0000198839, MDP0000606482, MDP0000320551, MDP0000212924, MDP0000707539, MDP0000547266, MDP0000267123, MDP0000335952, MDP0000278731,
MDP0000408297, MDP0000284750, MDP0000360720, MDP0000233619, MDP0000940692, MDP0000229405, MDP0000422652, MDP0000334305, MDP0000176892, MDP0000543592, MDP0000827008, MDP0000421679, MDP0000357126, MDP0000196936, MDP0000301101, MDP0000135025, MDP0000258694, MDP0000303619, MDP0000921515, MDP0000136032, MDP0000296716, MDP0000386726, MDP0000517546, MDP0000249597, MDP0000244872,
MDP0000171672, MDP0000342589, MDP0000256593, MDP0000884150, MDP0000308222, MDP0000124420, MDP0000195225, MDP0000177664, MDP0000119818, MDP0000168101, MDP0000541805, MDP0000891902, MDP0000240624, MDP0000694227, MDP0000623220, MDP0000463584, MDP0000482287, MDP0000360939, MDP0000342721, MDP0000747140, MDP0000168632, MDP0000810896, MDP0000192796, MDP0000453217, MDP0000343864,
MDP0000606008, MDP0000133203, MDP0000253523, MDP0000026750, MDP0000922388, MDP0000257671, MDP0000230986, MDP0000232797, MDP0000521416, MDP0000137401, MDP0000377084, MDP0000210716, MDP0000221157, MDP0000449715, MDP0000127009, MDP0000146449, MDP0000207848, MDP0000178506, MDP0000171847, MDP0000818374, MDP0000585860, MDP0000854535, MDP0000850802, MDP0000862363, MDP0000299445,
MDP0000164790, MDP0000242241, MDP0000789853, MDP0000321880, MDP0000193465, MDP0000479186, MDP0000447570, MDP0000463846, MDP0000125748, MDP0000519742, MDP0000141908, MDP0000677634, MDP0000231718, MDP0000151871, MDP0000138467, MDP0000239496, MDP0000311284, MDP0000133159, MDP0000164409, MDP0000872167, MDP0000206889, MDP0000297154, MDP0000275151, MDP0000407711, MDP0000372535,
MDP0000742957, MDP0000794077, MDP0000265940, MDP0000221093, MDP0000157642, MDP0000768248, MDP0000128653, MDP0000232306, MDP0000223224, MDP0000238119, MDP0000175169, MDP0000185350, MDP0000222764, MDP0000281863, MDP0000371681, MDP0000296109, MDP0000149385, MDP0000593991, MDP0000161563, MDP0000266079, MDP0000655892, MDP0000263882, MDP0000361998, MDP0000945492, MDP0000320123,
MDP0000261327, MDP0000768772, MDP0000520923, MDP0000278055, MDP0000820780, MDP0000155018, MDP0000322282, MDP0000257485, MDP0000859019, MDP0000237200, MDP0000195636, MDP0000123647, MDP0000825285, MDP0000250217, MDP0000298711, MDP0000308048, MDP0000416120, MDP0000348003, MDP0000304527, MDP0000123668, MDP0000298352, MDP0000253708, MDP0000224176, MDP0000134605, MDP0000232512,
MDP0000269865, MDP0000257019, MDP0000425942, MDP0000134189, MDP0000266531, MDP0000272108, MDP0000361550, MDP0000300726, MDP0000306185, MDP0000200376, MDP0000545581, MDP0000686137, MDP0000292888, MDP0000181924, MDP0000447157, MDP0000185489, MDP0000211603, MDP0000418416, MDP0000142665, MDP0000319763, MDP0000923127, MDP0000239688, MDP0000152807, MDP0000316281, MDP0000260928,
MDP0000231153, MDP0000121883, MDP0000565693, MDP0000149168, MDP0000213757, MDP0000353778, MDP0000686454, MDP0000406020, MDP0000165273, MDP0000303249, MDP0000126842, MDP0000034798, MDP0000336261, MDP0000189736, MDP0000162054, MDP0000123659, MDP0000311632, MDP0000233893, MDP0000344678, MDP0000358971, MDP0000402954, MDP0000177127, MDP0000163580, MDP0000307996, MDP0000412417,
MDP0000182231, MDP0000226194, MDP0000234830, MDP0000462161, MDP0000126130, MDP0000486576, MDP0000181464, MDP0000123455, MDP0000799619, MDP0000271088, MDP0000398757, MDP0000154438, MDP0000319434, MDP0000227210, MDP0000259205, MDP0000269204, MDP0000128116, MDP0000120778, MDP0000181883, MDP0000303270, MDP0000127646, MDP0000195743, MDP0000186360, MDP0000418263, MDP0000258080,
MDP0000210567, MDP0000159111, MDP0000258751, MDP0000256276, MDP0000283359, MDP0000229072, MDP0000271935, MDP0000351627, MDP0000122716, MDP0000572931, MDP0000215444, MDP0000320114, MDP0000653678, MDP0000249171, MDP0000237553, MDP0000165593, MDP0000797986, MDP0000284863, MDP0000307134, MDP0000282556, MDP0000907752, MDP0000195781, MDP0000696910, MDP0000302027, MDP0000134558,
MDP0000147939, MDP0000728095, MDP0000245325, MDP0000532878, MDP0000235722, MDP0000617984, MDP0000924199, MDP0000210840, MDP0000122452, MDP0000195798, MDP0000234852, MDP0000245846, MDP0000562257, MDP0000548529, MDP0000251415, MDP0000163088, MDP0000187794, MDP0000289061, MDP0000303499, MDP0000732207, MDP0000136836, MDP0000281451, MDP0000146734, MDP0000173679, MDP0000319081,
MDP0000219545, MDP0000257023, MDP0000551496, MDP0000266191, MDP0000839921, MDP0000139962, MDP0000351717, MDP0000182695, MDP0000186841, MDP0000885154, MDP0000311043, MDP0000243404, MDP0000204777, MDP0000328588, MDP0000301925, MDP0000426029, MDP0000684831, MDP0000197361, MDP0000292954, MDP0000881805, MDP0000139240, MDP0000231385, MDP0000277055, MDP0000262720, MDP0000798169,
MDP0000178307, MDP0000258100, MDP0000292716, MDP0000245567, MDP0000586415, MDP0000231783, MDP0000185661, MDP0000207019, MDP0000122201, MDP0000929496, MDP0000206144, MDP0000157606, MDP0000242072, MDP0000355530, MDP0000465513, MDP0000206276, MDP0000143554, MDP0000295058, MDP0000868562, MDP0000184656, MDP0000376600, MDP0000218504, MDP0000805630, MDP0000312032, MDP0000173942,
MDP0000290200, MDP0000251594, MDP0000160422, MDP0000155756, MDP0000274560, MDP0000281786, MDP0000745322, MDP0000295604, MDP0000728006, MDP0000263654, MDP0000223072, MDP0000292621, MDP0000255694, MDP0000167152, MDP0000158812, MDP0000304632, MDP0000419045, MDP0000951745, MDP0000668419, MDP0000449309, MDP0000294359, MDP0000214969, MDP0000242267, MDP0000277815, MDP0000164767,
MDP0000918514, MDP0000292287, MDP0000269100, MDP0000185253, MDP0000313267, MDP0000206692, MDP0000424620, MDP0000128281, MDP0000130173, MDP0000847166, MDP0000190175, MDP0000222318, MDP0000276760, MDP0000195148, MDP0000292425, MDP0000295072, MDP0000258566, MDP0000120175, MDP0000293806, MDP0000276327, MDP0000250224, MDP0000176409, MDP0000264604, MDP0000289026, MDP0000315206,
MDP0000531055, MDP0000263431, MDP0000220519, MDP0000687064, MDP0000170858, MDP0000161691, MDP0000194053, MDP0000767560, MDP0000261331, MDP0000559105, MDP0000649759, MDP0000312417, MDP0000758919, MDP0000734166, MDP0000203275, MDP0000302439, MDP0000152845, MDP0000241271, MDP0000286087, MDP0000120204, MDP0000313757, MDP0000290365, MDP0000825977, MDP0000145512, MDP0000278580,
MDP0000647348, MDP0000855442, MDP0000307013, MDP0000488713, MDP0000260698, MDP0000486046, MDP0000913332, MDP0000406536, MDP0000132034, MDP0000320233, MDP0000230300, MDP0000274850, MDP0000186009, MDP0000260981, MDP0000297586, MDP0000123466, MDP0000249258, MDP0000122903, MDP0000152263, MDP0000290457, MDP0000667895, MDP0000832077, MDP0000136236, MDP0000274039, MDP0000213481,
MDP0000185796, MDP0000221809, MDP0000149121, MDP0000300491, MDP0000242825, MDP0000196686, MDP0000827624, MDP0000385481, MDP0000599603, MDP0000395055, MDP0000254208, MDP0000129926, MDP0000186207, MDP0000345985, MDP0000820525, MDP0000267676, MDP0000385350, MDP0000679625, MDP0000214200, MDP0000319776, MDP0000335393, MDP0000202739, MDP0000275412, MDP0000274495, MDP0000145618,
MDP0000246935, MDP0000130539, MDP0000243156, MDP0000608985, MDP0000186226, MDP0000258205, MDP0000123286, MDP0000917798, MDP0000357857, MDP0000892557, MDP0000173095, MDP0000176133, MDP0000184143, MDP0000233109, MDP0000917074, MDP0000307957, MDP0000177497, MDP0000501474, MDP0000312875, MDP0000295688, MDP0000322173, MDP0000690427, MDP0000175142, MDP0000493881, MDP0000180993,
MDP0000358397, MDP0000142937, MDP0000219754, MDP0000251560, MDP0000250124, MDP0000121520, MDP0000667377, MDP0000273839, MDP0000846147, MDP0000229541, MDP0000285880, MDP0000308025, MDP0000188113, MDP0000324175, MDP0000224544, MDP0000304346, MDP0000240496, MDP0000250482, MDP0000452572, MDP0000744833, MDP0000168650, MDP0000864705, MDP0000462880, MDP0000704196, MDP0000210355,
MDP0000744832, MDP0000132757, MDP0000241291, MDP0000666817, MDP0000131039, MDP0000250629, MDP0000488101, MDP0000232025, MDP0000244986, MDP0000816510, MDP0000366843, MDP0000241255, MDP0000248017, MDP0000209633, MDP0000203763, MDP0000321763, MDP0000235597, MDP0000091064, MDP0000399190, MDP0000158877, MDP0000397638, MDP0000764121, MDP0000134259, MDP0000574459, MDP0000882029,
MDP0000254571, MDP0000545042, MDP0000181606, MDP0000165946, MDP0000296061, MDP0000144274, MDP0000261821, MDP0000451623, MDP0000229036, MDP0000573665, MDP0000176530, MDP0000624979, MDP0000240766, MDP0000296907, MDP0000147375, MDP0000155925, MDP0000120430, MDP0000198126, MDP0000862839, MDP0000513437, MDP0000680699, MDP0000353856, MDP0000837997, MDP0000119265, MDP0000160076,
MDP0000198665, MDP0000321776, MDP0000148150, MDP0000486575, MDP0000250657, MDP0000198602, MDP0000733075, MDP0000141810, MDP0000336867, MDP0000228282, MDP0000327126, MDP0000258608, MDP0000191432, MDP0000253306, MDP0000916573, MDP0000127491, MDP0000516991, MDP0000232179, MDP0000142676, MDP0000168595, MDP0000240888, MDP0000408273, MDP0000181941, MDP0000813995, MDP0000574609,
MDP0000125782, MDP0000320615, MDP0000320684, MDP0000159765, MDP0000256011, MDP0000286528, MDP0000215770, MDP0000253860, MDP0000535983, MDP0000335132, MDP0000434333, MDP0000215674, MDP0000219910, MDP0000487296, MDP0000219091, MDP0000195251, MDP0000271579, MDP0000641449, MDP0000746184, MDP0000629768, MDP0000266454, MDP0000172052, MDP0000755889, MDP0000226252, MDP0000265359,
MDP0000190016, MDP0000169113, MDP0000921891, MDP0000841134, MDP0000152067, MDP0000243651, MDP0000142037, MDP0000128767, MDP0000148376, MDP0000149354, MDP0000524876, MDP0000258417, MDP0000186547, MDP0000234215, MDP0000768176, MDP0000232304, MDP0000232774, MDP0000666211, MDP0000346031, MDP0000174759, MDP0000354635, MDP0000235270, MDP0000147635, MDP0000147610, MDP0000157995,
MDP0000176031, MDP0000261159, MDP0000321007, MDP0000316985, MDP0000197483, MDP0000225683, MDP0000254781, MDP0000233502, MDP0000855671, MDP0000578218, MDP0000178586, MDP0000280351, MDP0000319854, MDP0000262473, MDP0000288584, MDP0000532342, MDP0000623607, MDP0000294430, MDP0000159583, MDP0000123346, MDP0000200224, MDP0000322330, MDP0000209887, MDP0000673491, MDP0000807952,
MDP0000248362, MDP0000203723, MDP0000182066, MDP0000265764, MDP0000132440, MDP0000203495, MDP0000712450, MDP0000463489, MDP0000208604, MDP0000660702, MDP0000245467, MDP0000344348, MDP0000127915, MDP0000237977, MDP0000782892, MDP0000649673, MDP0000124945, MDP0000176096, MDP0000632780, MDP0000154312, MDP0000729522, MDP0000137958, MDP0000162820, MDP0000297283, MDP0000811981,
MDP0000272752, MDP0000245016, MDP0000341784
